Pathway: Tyrosine metabolism - Dechloromonas aromatica
KEGG pathway dar00350
Organism: Dechloromonas aromatica (Prokaryotes > Bacteria > Betaproteobacteria > Dechloromonas)
Projected from a reference pathway through KEGG orthologs, so not all of it need apply to this organism.
Class: Metabolism > Amino acid metabolism

Reactions:
- L-Tyrosine <=> 3-(4-Hydroxyphenyl)pyruvate. L-Tyrosine + 2-Oxoglutarate <=> 3-(4-Hydroxyphenyl)pyruvate + L-Glutamate (R00734, EC 2.6.1.57, 2.6.1.9). Catalysed by histidinol-phosphate aminotransferase: Daro_1233, Daro_3383; aromatic-amino-acid transaminase: Daro_2002.
- 5-Carboxymethyl-2-hydroxymuconate <=> 5-Carboxy-2-oxohept-3-enedioate (R04379, EC 5.3.3.10). Catalysed by 5-carboxymethyl-2-hydroxymuconate isomerase: Daro_2149.
- 3-Fumarylpyruvate => Pyruvate + Fumarate. 3-Fumarylpyruvate + H2O <=> Fumarate + Pyruvate (R01085, EC 3.7.1.20). Catalysed by fumarylpyruvate hydrolase: Daro_3368.
- 2,4-Dihydroxyhept-2-enedioate => Succinate semialdehyde. Succinate semialdehyde + Pyruvate <=> 2,4-Dihydroxyhept-2-enedioate (R01647, EC 4.1.2.52). Catalysed by 4-hydroxy-2-oxoheptanedioate aldolase: Daro_3804.
- Succinate semialdehyde => Succinate. Succinate semialdehyde + NAD+ + H2O <=> Succinate + NADH + H+ (R00713, EC 1.2.1.16). Catalysed by succinate-semialdehyde dehydrogenase / glutarate-semialdehyde dehydrogenase: Daro_0671, Daro_3748.
- Succinate semialdehyde => Succinate. Succinate semialdehyde + NADP+ + H2O <=> Succinate + NADPH + H+ (R00714, EC 1.2.1.16, 1.2.1.79). Catalysed by succinate-semialdehyde dehydrogenase / glutarate-semialdehyde dehydrogenase: Daro_0671, Daro_3748.
- 3,4-Dihydroxyphenylethyleneglycol <=> 3,4-Dihydroxymandelaldehyde. 3,4-Dihydroxyphenylethyleneglycol + NAD+ <=> 3,4-Dihydroxymandelaldehyde + NADH + H+ (R04880, EC 1.1.1.1). Catalysed by alcohol dehydrogenase: Daro_1348.
